Organism: Marinomonas aquiplantarum. Proteins placed by automatic annotation (unreviewed entries).

Sub-pathway: 5-phospho-alpha-D-ribose 1-diphosphate from D-ribose 5-phosphate (route I)
Step 1 of 1: ribose-phosphate diphosphokinase (EC 2.7.6.1). Genes: prs (DFP76_11724, A0A366CSN1)
  D-ribose 5-phosphate + ATP = 5-phospho-alpha-D-ribose 1-diphosphate + AMP + H(+) [RHEA:15609]

Pathway: 5-phospho-alpha-D-ribose 1-diphosphate biosynthesis (metabolic intermediate biosynthesis) in Marinomonas aquiplantarum.
